One subsystem of AGORA2 Ochrobactrum intermedium LMG 3301, a genome-scale metabolic model of Ochrobactrum intermedium LMG 3301, version 2.01: 15 reactions and 26 genes.
Reactions are grouped by the subsystem they have in other AGORA2 strains.

- L-Arogenate + H+ → CO2 + H2O + L-phenylalanine in the cytoplasm. L-Arogenate hydro-lyase (EC 4.2.1.51), encoded by 641118.3.peg.2504.
- 2-Oxoglutarate + L-phenylalanine ⇌ L-glutamate + keto-phenylpyruvate in the cytoplasm. Phenylalanine Transaminase (EC 2.6.1.1, 2.6.1.42, 2.6.1.5, 2.6.1.57, 2.6.1.58, 2.6.1.9), encoded by (g.2725.peg.1167 or g.2725.peg.4132) and (g.2725.peg.1167 or g.2725.peg.4132).
- O2 + keto-phenylpyruvate → 2-Hydroxyphenylacetate + CO2 in the cytoplasm. Phenylpyruvate:Oxygen Oxidoreductase (Hydroxylating, Decarboxylating) (EC 1.13.11.27), encoded by g.2725.peg.3279 or g.2725.peg.3279.
- D-Erythrose 4-phosphate + H2O + Phosphoenolpyruvate → 2-Dehydro-3-deoxy-D-arabino-heptonate 7-phosphate + phosphate in the cytoplasm. 3-deoxy-D-arabino-heptulosonate 7-phosphate synthetase (EC 4.1.2.15), encoded by unknown gene and g.2725.peg.292 and unknown gene.
- 2-Dehydro-3-deoxy-D-arabino-heptonate 7-phosphate → 3-Dehydroquinate + phosphate in the cytoplasm. 3-dehydroquinate synthase (EC 4.2.3.4), encoded by g.2725.peg.1139 or g.2725.peg.1039.
- 3-Dehydroquinate → 3-Dehydroshikimate + H2O in the cytoplasm. 3-dehydroquinate dehydratase, irreversible (EC 4.2.1.10), encoded by g.2725.peg.738.
- 3-Dehydroshikimate + H+ + NADPH ⇌ NADP+ + Shikimate in the cytoplasm. shikimate dehydrogenase (EC 1.1.1.25), encoded by g.2725.peg.1602 or g.2725.peg.3942.
- ATP + Shikimate → ADP + H+ + Shikimate 5-phosphate in the cytoplasm. shikimate kinase (EC 2.7.1.71), encoded by 641118.3.peg.2400.
- Phosphoenolpyruvate + Shikimate 5-phosphate ⇌ 5-O-(1-Carboxyvinyl)-3-phosphoshikimate + phosphate in the cytoplasm. 3-phosphoshikimate 1-carboxyvinyltransferase (EC 2.5.1.19), encoded by 641118.3.peg.31.
- 5-O-(1-Carboxyvinyl)-3-phosphoshikimate → chorismate + phosphate in the cytoplasm. chorismate synthase (EC 4.2.3.5), encoded by 641118.3.peg.503.
- chorismate → Prephenate in the cytoplasm. chorismate mutase (EC 5.4.99.5), encoded by 641118.3.peg.2220.
- L-Arogenate + Oxaloacetate ⇌ L-aspartate + Prephenate in the cytoplasm. L-arogenate:2-oxoglutarate aminotransferase (EC 2.6.1.57), encoded by 641118.3.peg.1043 or 641118.3.peg.1430 or 641118.3.peg.1648 or 641118.3.peg.2310 or 641118.3.peg.2336 or 641118.3.peg.2918 or 641118.3.peg.362 or 641118.3.peg.3989 or 641118.3.peg.707 or 641118.3.peg.967.
- H+ + Prephenate → CO2 + H2O + keto-phenylpyruvate in the cytoplasm. prephenate dehydratase (EC 4.2.1.51), encoded by 641118.3.peg.19 or 641118.3.peg.2504.
- H2O + 2-Hydroxy-6-oxonona-2,4-diene-1,9-dioate → H+ + 2-Oxopent-4-enoate + Succinate in the cytoplasm. 2-hydroxy-6-ketonona-2,4-dienedioic acid hydrolase (EC 3.7.1.-), encoded by g.2725.peg.380.
- H2O + 2-hydroxy-6-ketononatrienedioate → Fumarate + H+ + 2-Oxopent-4-enoate in the cytoplasm. 2-hydroxy-6-ketononotrienedioate hydrolase (EC 3.7.1.14), encoded by g.2725.peg.380.

Genes: 641118.3.peg.2504, 641118.3.peg.2220, 641118.3.peg.503, g.2725.peg.292, g.2725.peg.1139, g.2725.peg.1039, g.2725.peg.738, g.2725.peg.380, 641118.3.peg.1043, 641118.3.peg.1430, 641118.3.peg.1648, 641118.3.peg.2310, 641118.3.peg.2336, 641118.3.peg.2918, 641118.3.peg.362, 641118.3.peg.3989, 641118.3.peg.707, 641118.3.peg.967, g.2725.peg.1167, g.2725.peg.4132, 641118.3.peg.19, g.2725.peg.3279, 641118.3.peg.31, g.2725.peg.1602, g.2725.peg.3942, 641118.3.peg.2400

Subsystem: Phenylalanine metabolism